PCGF3
Organism: Homo sapiens
Evidence: text mining, prediction, high-throughput screens or automatic expansion of pathway diagrams; not curated as such by hand
Identifier: Q3KNV8
Protein name: Polycomb group RING finger protein 3

Text-mined or predicted regulation:
ESR1 (Estrogen receptor) regulates transcription of PCGF3 [HTRIdb, PAZAR, DoRothEA confidence D; PMID 18414489]
Transcription factors without a cited paper, each regulates transcription of PCGF3: CTCF, E2F1, EGR1, FOS, GATA2, HNF4A, SOX2, TFAP2C [PAZAR, DoRothEA confidence D]; KLF1, MYNN, NR2F1 [ReMap, DoRothEA confidence D]